Pathway: Protein processing in endoplasmic reticulum - Treponema pedis
KEGG pathway tped04141
Organism: Treponema pedis (Prokaryotes > Bacteria > Spirochaetota > Treponema)
The steps and any description are KEGG's general ones. This genome's genes are matched to them by orthology.
Class: Genetic Information Processing > Folding, sorting and degradation

The endoplasmic reticulum (ER) is a subcellular organelle where proteins are folded with the help of lumenal chaperones. Newly synthesized peptides enter the ER via the sec61 pore and are glycosylated. Correctly folded proteins are packaged into transport vesicles that shuttle them to the Golgi complex. Misfolded proteins are retained within the ER lumen in complex with molecular chaperones. Proteins that are terminally misfolded bind to BiP and are directed toward degradation through the proteasome in a process called ER-associated degradation (ERAD). Accumulation of misfolded proteins in the ER causes ER stress and activates a signaling pathway called the unfolded protein response (UPR). In certain severe situations, however, the protective mechanisms activated by the UPR are not sufficient to restore normal ER function and cells die by apoptosis.

Genes:
htpG (TPE_0540): heat shock protein 90 [K04079]
TPE_1460: Hsp20/alpha crystallin [K13993]

Compounds on the reference map, across all species:
Calcium cation; (Glc)3 (GlcNAc)2 (Man)9 (Asn)1; (Glc)1 (GlcNAc)2 (Man)9 (Asn)1; (GlcNAc)2 (Man)9 (Asn)1; (GlcNAc)2 (Man)5 (Asn)1; (GlcNAc)2 (Man)8 (Asn)1

Related pathways:
Protein export
